Folate biosynthesis in Legionella drozanskii LLAP 1 ATCC 700990
Subsystem of EMBL GEMs Legionella drozanskii LLAP 1 ATCC 700990, a genome-scale metabolic model of Legionella drozanskii LLAP 1 ATCC 700990. It holds 3 reactions and 2 genes.
The model file names no subsystems; reactions are grouped by the subsystem or pathway that their identifiers have in BiGG, VMH, KEGG or MetaCyc, so a group may be only a fragment of its pathway.

1. Dihydroneopterin aldolase
   Dihydroneopterin -> Glycolaldehyde + 2 Amino 4 hydroxy 6 hydroxymethyl 7 8 dihydropteridine  (cytosol)

2. Dihydropteroate synthase
   4-Aminobenzoate + 2 Amino 4 hydroxy 6 hydroxymethyl 7 8 dihydropteridine -> Dihydropteroate + H2O  (cytosol)
   Genes: WP_058495879.1

3. PABB, EC 2.6.1.85
   Chorismate + Ammonium -> 4-amino-4-deoxychorismate + H2O  (cytosol)
   Genes: WP_058494425.1